Ubiquinone and other terpenoid-quinone biosynthesis - Chryseobacterium taklimakanense
KEGG pathway ctak00130
Organism: Chryseobacterium taklimakanense (Prokaryotes > Bacteria > Bacteroidota > Chryseobacterium)
Genes are placed on KEGG's reference pathway by orthology. The organism may not use every step.
Class: Metabolism > Metabolism of cofactors and vitamins

[Menaquinone biosynthesis, chorismate (+ polyprenyl-PP) => menaquinol (module M00116, partly present)]
1) Chorismate <=> Isochorismate (R01717, EC 5.4.4.2). Catalysed by isochorismate synthase: menF (4412677_00884).
2) Isochorismate => 2-Succinyl-5-enolpyruvyl-6-hydroxy-3-cyclohexene-1-carboxylate. Isochorismate + 2-Oxoglutarate <=> 2-Succinyl-5-enolpyruvyl-6-hydroxy-3-cyclohexene-1-carboxylate + CO2 (R08165, EC 2.2.1.9). Catalysed by 2-succinyl-5-enolpyruvyl-6-hydroxy-3-cyclohexene-1-carboxylate synthase: menD (4412677_01633).
3) 2-Succinyl-5-enolpyruvyl-6-hydroxy-3-cyclohexene-1-carboxylate => (1R,6R)-6-Hydroxy-2-succinylcyclohexa-2,4-diene-1-carboxylate. Reaction R08166. No gene is listed for this step.
4) (1R,6R)-6-Hydroxy-2-succinylcyclohexa-2,4-diene-1-carboxylate => 2-Succinylbenzoate. 2-Succinylbenzoate + H2O <=> (1R,6R)-6-Hydroxy-2-succinylcyclohexa-2,4-diene-1-carboxylate (R04031, EC 4.2.1.113). Catalysed by o-succinylbenzoate synthase: ykfB (4412677_00913).
5) 2-Succinylbenzoate => 2-Succinylbenzoyl-CoA. ATP + 2-Succinylbenzoate + CoA <=> AMP + Diphosphate + 2-Succinylbenzoyl-CoA (R04030, EC 6.2.1.26). Catalysed by o-succinylbenzoate---CoA ligase: menE (4412677_01173).
6) 2-Succinylbenzoyl-CoA <=> 1,4-Dihydroxy-2-naphthoyl-CoA. 2-Succinylbenzoyl-CoA <=> 1,4-Dihydroxy-2-naphthoyl-CoA + H2O (R07263, EC 4.1.3.36). Catalysed by naphthoate synthase: menB (4412677_00521).
7) 1,4-Dihydroxy-2-naphthoyl-CoA => 1,4-Dihydroxy-2-naphthoate. 1,4-Dihydroxy-2-naphthoyl-CoA + H2O <=> 1,4-Dihydroxy-2-naphthoate + CoA (R07262, EC 3.1.2.28). Catalysed by 1,4-dihydroxy-2-naphthoyl-CoA hydrolase: ydiI (4412677_00883).
8) 1,4-Dihydroxy-2-naphthoate + all-trans-Polyprenyl diphosphate => Demethylmenaquinol. all-trans-Polyprenyl diphosphate + 1,4-Dihydroxy-2-naphthoate <=> Demethylmenaquinol + Diphosphate + CO2 (R10757, EC 2.5.1.74). Catalysed by 1,4-dihydroxy-2-naphthoate polyprenyltransferase: menA (4412677_00520).
9) Demethylmenaquinol => Menaquinol. Demethylmenaquinol + S-Adenosyl-L-methionine <=> Menaquinol + S-Adenosyl-L-homocysteine (R09736, EC 2.1.1.163). Catalysed by demethylmenaquinone methyltransferase / 2-methoxy-6-polyprenyl-1,4-benzoquinol methylase: ubiE_4 (4412677_02635).

[Further reactions]
* 2-Methoxy-6-all-trans-polyprenyl-1,4-benzoquinol => 5-Methoxy-2-methyl-3-(all-trans-polyprenyl)benzene-1,4-diol. S-Adenosyl-L-methionine + 2-Methoxy-6-all-trans-polyprenyl-1,4-benzoquinol <=> S-Adenosyl-L-homocysteine + 5-Methoxy-2-methyl-3-(all-trans-polyprenyl)benzene-1,4-diol (R09737, EC 2.1.1.201). Catalysed by demethylmenaquinone methyltransferase / 2-methoxy-6-polyprenyl-1,4-benzoquinol methylase: ubiE_4.
* 3-(4-Hydroxyphenyl)pyruvate => Homogentisate. 3-(4-Hydroxyphenyl)pyruvate + Oxygen <=> Homogentisate + CO2 (R02521, EC 1.13.11.27). Catalysed by 4-hydroxyphenylpyruvate dioxygenase: hpd_1 (4412677_02123), hpd_2 (4412677_02458).
* 2-Polyprenyl-6-methoxy-1,4-benzoquinone + S-Adenosyl-L-methionine <=> 2-Polyprenyl-3-methyl-6-methoxy-1,4-benzoquinone + S-Adenosyl-L-homocysteine (R08774). Catalysed by demethylmenaquinone methyltransferase / 2-methoxy-6-polyprenyl-1,4-benzoquinol methylase: ubiE_4.
